A KEGG organism pathway
Organism: Pseudomonas muyukensis (Prokaryotes > Bacteria > other Gammaproteobacteria > Pseudomonas)
Derived from the reference map by orthology, which does not show that the pathway is active here.

## Reaction sequence 1
1) Pantothenate => D-4'-Phosphopantothenate. ATP + Pantothenate <=> ADP + D-4'-Phosphopantothenate (R03018, EC 2.7.1.33). Catalysed by type III pantothenate kinase: KSS95_00690.
2) D-4'-Phosphopantothenate => (R)-4'-Phosphopantothenoyl-L-cysteine. CTP + D-4'-Phosphopantothenate + L-Cysteine <=> CMP + Diphosphate + (R)-4'-Phosphopantothenoyl-L-cysteine (R04231, EC 6.3.2.5). Catalysed by phosphopantothenoylcysteine decarboxylase / phosphopantothenate---cysteine ligase: coaBC (KSS95_03655).
3) (R)-4'-Phosphopantothenoyl-L-cysteine => Pantetheine 4'-phosphate. (R)-4'-Phosphopantothenoyl-L-cysteine <=> Pantetheine 4'-phosphate + CO2 (R03269, EC 4.1.1.36). Catalysed by phosphopantothenoylcysteine decarboxylase / phosphopantothenate---cysteine ligase: coaBC.
4) Pantetheine 4'-phosphate <=> Dephospho-CoA. ATP + Pantetheine 4'-phosphate <=> Diphosphate + Dephospho-CoA (R03035, EC 2.7.7.3). Catalysed by pantetheine-phosphate adenylyltransferase: coaD (KSS95_04410).
5) Dephospho-CoA => CoA. ATP + Dephospho-CoA <=> ADP + CoA (R00130, EC 2.7.1.24). Catalysed by dephospho-CoA kinase: coaE (KSS95_06925).

## Reaction sequence 2 (genes listed for only part of it)
1) L-Valine <=> 3-Methyl-2-oxobutanoic acid. L-Valine + 2-Oxoglutarate <=> 3-Methyl-2-oxobutanoic acid + L-Glutamate (R01214, EC 2.6.1.42). Catalysed by branched-chain amino acid aminotransferase: KSS95_13785.
2) 3-Methyl-2-oxobutanoic acid => 2-Dehydropantoate. 5,10-Methylenetetrahydrofolate + 3-Methyl-2-oxobutanoic acid + H2O <=> Tetrahydrofolate + 2-Dehydropantoate (R01226, EC 2.1.2.11). Catalysed by 3-methyl-2-oxobutanoate hydroxymethyltransferase: panB (KSS95_06605).
3) 2-Dehydropantoate <=> (R)-Pantoate. (R)-Pantoate + NADP+ <=> 2-Dehydropantoate + NADPH + H+ (R02472, EC 1.1.1.169). Catalysed by 2-dehydropantoate 2-reductase: KSS95_07800, KSS95_18305.
4) New starting compound: L-Aspartate => beta-Alanine. Reaction R00489. No gene is listed for this step.
5) (R)-Pantoate + beta-Alanine => Pantothenate. ATP + (R)-Pantoate + beta-Alanine <=> AMP + Diphosphate + Pantothenate (R02473, EC 6.3.2.1). Catalysed by pantoate--beta-alanine ligase: panC (KSS95_06600).

## Further reactions
3-Aminopropanal => beta-Alanine. 3-Aminopropanal + NAD+ + H2O <=> beta-Alanine + NADH + H+ (R00904, EC 1.2.1.3). Catalysed by aldehyde dehydrogenase (NAD+): KSS95_13525.
Pantetheine 4'-phosphate <=> Dephospho-CoA. Dephospho-CoA + H2O <=> Pantetheine 4'-phosphate + AMP (R03036, EC 3.6.1.9). Catalysed by nucleoside triphosphate diphosphatase: mazG (KSS95_09275).
Acyl-carrier protein => Pantetheine 4'-phosphate + Apo-[acyl-carrier protein]. Acyl-carrier protein + H2O <=> Pantetheine 4'-phosphate + Apo-[acyl-carrier protein] (R01623, EC 3.1.4.14). Catalysed by acyl carrier protein phosphodiesterase: KSS95_07960.
Pyruvate => (S)-2-Acetolactate. (S)-2-Acetolactate + CO2 <=> 2 Pyruvate (R00226, EC 2.2.1.6). Catalysed by acetolactate synthase I/II/III large subunit: KSS95_08215, KSS95_09065, KSS95_06710; acetolactate synthase I/III small subunit: ilvN (KSS95_06715).
(S)-2-Acetolactate => (R)-2,3-Dihydroxy-3-methylbutanoate. (R)-2,3-Dihydroxy-3-methylbutanoate + NADP+ <=> (S)-2-Acetolactate + NADPH + H+ (R04439, EC 1.1.1.86). Catalysed by ketol-acid reductoisomerase: ilvC (KSS95_06720).
(R)-2,3-Dihydroxy-3-methylbutanoate => 3-Methyl-2-oxobutanoic acid. (R)-2,3-Dihydroxy-3-methylbutanoate <=> 3-Methyl-2-oxobutanoic acid + H2O (R04441, EC 4.2.1.9). Catalysed by dihydroxy-acid dehydratase: ilvD (KSS95_04380).
Pantetheine => Pantetheine 4'-phosphate. ATP + Pantetheine <=> ADP + Pantetheine 4'-phosphate (R02971, EC 2.7.1.33). Catalysed by type III pantothenate kinase: KSS95_00690.
N-((R)-Pantothenoyl)-L-cysteine => (R)-4'-Phosphopantothenoyl-L-cysteine. ATP + N-((R)-Pantothenoyl)-L-cysteine <=> ADP + (R)-4'-Phosphopantothenoyl-L-cysteine (R04391, EC 2.7.1.33). Catalysed by type III pantothenate kinase: KSS95_00690.

This pathway is Pantothenate and CoA biosynthesis - Pseudomonas muyukensis.
KEGG pathway pmuy00770
Class: Metabolism > Metabolism of cofactors and vitamins

## Modules complete in this genome
Valine/isoleucine biosynthesis, pyruvate => valine / 2-oxobutanoate => isoleucine (M00019)
Coenzyme A biosynthesis, pantothenate => CoA (M00120)
